Lysosome - Mesitornis unicolor (brown roatelo)
KEGG pathway mui04142
Organism: Mesitornis unicolor (brown roatelo) (Eukaryotes > Animals > Birds > other Neoaves)
Derived from the reference map by orthology, which does not show that the pathway is active here.
Class: Cellular Processes > Transport and catabolism

Genes
* 104537870: LOW QUALITY PROTEIN: V-type proton ATPase 116 kDa subunit a isoform 3-like [K02154]
* ATP6V0A1 (104542236): V-type proton ATPase 116 kDa subunit a isoform 1 [K02154]
* ATP6V0A4 (104548422): V-type proton ATPase 116 kDa subunit a isoform 4 [K02154]
* ATP6V0A2 (104534936): V-type proton ATPase 116 kDa subunit a isoform 2 [K02154]
* 104540177: V-type proton ATPase subunit d 1 [K02146]
* 104545648: V-type proton ATPase subunit d 2 [K02146]
* ATP6V1H (104534531): V-type proton ATPase subunit H isoform X1 [K02144]
* ATP6V0C (104535595): V-type proton ATPase 16 kDa proteolipid subunit [K02155]
* ATP6V0B (104542557): V-type proton ATPase 21 kDa proteolipid subunit [K03661]
* DMXL2 (104537944): dmX-like protein 2 isoform X1 [K24155]
* DMXL1 (104547288): dmX-like protein 1 [K24155]
* WDR7 (104533997): WD repeat-containing protein 7 [K24738]
* NCOA7 (104541807): nuclear receptor coactivator 7 isoform X1 [K25442]
* CTSB (104543324): cathepsin B [K01363; EC 3.4.22.1]
* CTSC (104546823): dipeptidyl peptidase 1 [K01275; EC 3.4.14.1]
* CTSD (104547359): cathepsin D [K01379; EC 3.4.23.5]
* CTSE (104546268): cathepsin E [K01382; EC 3.4.23.34]
* 104546523: cathepsin E-A-like [K01382; EC 3.4.23.34]
* 104542201: mast cell protease 1A-like [K01319; EC 3.4.21.20]
* CTSH (104545144): pro-cathepsin H [K01366; EC 3.4.22.16]
* CTSL (104541199): cathepsin L1 [K01365; EC 3.4.22.15]
* 104542332: LOW QUALITY PROTEIN: cathepsin L1-like [K01365; EC 3.4.22.15]
* CTSO (104538199): cathepsin O [K01374; EC 3.4.22.42]
* 104534231: cathepsin S-like isoform X1 [K01368; EC 3.4.22.27]
* 104538170: LOW QUALITY PROTEIN: cathepsin S-like [K01368; EC 3.4.22.27]
* CTSZ (104539135): cathepsin Z [K08568; EC 3.4.18.1]
* LGMN (104542218): legumain [K01369; EC 3.4.22.34]
* GLA (104533739): alpha-galactosidase A [K01189; EC 3.2.1.22]
* 104547980: beta-galactosidase-like [K12309; EC 3.2.1.23]
* GAA (104537282): lysosomal alpha-glucosidase [K12316; EC 3.2.1.20]
* 104534504: LOW QUALITY PROTEIN: glucosylceramidase-like [K01201; EC 3.2.1.45]
* 104537661: LOW QUALITY PROTEIN: glucosylceramidase-like [K01201; EC 3.2.1.45]
* IDUA (104547156): alpha-L-iduronidase [K01217; EC 3.2.1.76]
* NAGA (104535829): LOW QUALITY PROTEIN: alpha-N-acetylgalactosaminidase [K01204; EC 3.2.1.49]
* GALC (104544022): galactocerebrosidase [K01202; EC 3.2.1.46]
* 104539837: LOW QUALITY PROTEIN: beta-glucuronidase-like [K01195; EC 3.2.1.31]
* FUCA2 (104540170): plasma alpha-L-fucosidase [K01206; EC 3.2.1.51]
* FUCA1 (104533406): tissue alpha-L-fucosidase [K01206; EC 3.2.1.51]
* HEXA (104539419): beta-hexosaminidase subunit alpha [K12373; EC 3.2.1.52]
* HEXB (104547842): beta-hexosaminidase subunit beta [K12373; EC 3.2.1.52]
* MANBA (104533395): beta-mannosidase [K01192; EC 3.2.1.25]
* 104538054: LOW QUALITY PROTEIN: hyaluronidase-1-like [K01197; EC 3.2.1.35]
* SPAM1 (104539650): hyaluronidase PH-20 [K01197; EC 3.2.1.35]
* 104542325: LOW QUALITY PROTEIN: hyaluronidase-2-like [K01197; EC 3.2.1.35]
* 104533707: hyaluronidase-4-like [K01197; EC 3.2.1.35]
* 104544942: arylsulfatase A-like [K01134; EC 3.1.6.8]
* 104537520: LOW QUALITY PROTEIN: arylsulfatase A-like [K01134; EC 3.1.6.8]
* ARSB (104545450): arylsulfatase B [K01135; EC 3.1.6.12]
* ARSG (104544392): arylsulfatase G [K12381; EC 3.1.6.-]
* GALNS (104538532): N-acetylgalactosamine-6-sulfatase [K01132; EC 3.1.6.4]
* GNS (104546051): N-acetylglucosamine-6-sulfatase [K01137; EC 3.1.6.14]
* IDS (104548357): iduronate 2-sulfatase [K01136; EC 3.1.6.13]
* SGSH (104536901): LOW QUALITY PROTEIN: N-sulphoglucosamine sulphohydrolase [K01565; EC 3.10.1.1]
* LIPA (104546919): lysosomal acid lipase/cholesteryl ester hydrolase [K01052; EC 3.1.1.13]
* 104547871: lysosomal acid lipase/cholesteryl ester hydrolase-like [K01052; EC 3.1.1.13]
* PLA2G15 (104539524): group XV phospholipase A2 [K06129; EC 3.1.1.5]
* DNASE2B (104545039): deoxyribonuclease-2-beta [K01158; EC 3.1.22.1]
* 104535089: lysosomal acid phosphatase-like [K14410; EC 3.1.3.2]
* ASAH1 (104540016): acid ceramidase isoform X1 [K12348; EC 3.5.1.23]
* AGA (104534209): N(4)-(beta-N-acetylglucosaminyl)-L-asparaginase [K01444; EC 3.5.1.26]
* 104544066: proactivator polypeptide-like [K12382]
* 104544074: proactivator polypeptide [K12382]
* 104536866: proactivator polypeptide-like [K12382]
* GM2A (104534389): ganglioside GM2 activator [K12383]
* PPT1 (104536534): palmitoyl-protein thioesterase 1 [K01074; EC 3.1.2.22]
* LAMP1 (104539048): lysosome-associated membrane glycoprotein 1 [K06528]
* LAMP2 (104546176): lysosome-associated membrane glycoprotein 2 [K06528]
* 104539173: lysosome-associated membrane glycoprotein 3-like [K06562]
* SCARB2 (104538673): lysosome membrane protein 2 [K12384]
* NPC1 (104543556): Niemann-Pick C1 protein [K12385]
* NPC2 (104539605): epididymal secretory protein E1 [K13443]
* CTNS (104545577): cystinosin [K12386]
* SLC17A5 (104534233): sialin [K12301]
* SLC11A1 (104541581): natural resistance-associated macrophage protein 1 [K12347]
* LAPTM4B (104537881): lysosomal-associated transmembrane protein 4B [K12387]
* LAPTM4A (104534826): lysosomal-associated transmembrane protein 4A [K12387]
* LAPTM5 (104538611): lysosomal-associated transmembrane protein 5 [K12387]
* ABCB9 (104546834): ATP-binding cassette sub-family B member 9 [K05656]
* CD164 (104548210): sialomucin core protein 24 [K06546]
* ENTPD4 (104535093): ectonucleoside triphosphate diphosphohydrolase 4 isoform X1 [K12305; EC 3.6.1.6]
* CLN5 (104548243): ceroid-lipofuscinosis neuronal protein 5 [K12390]
* MFSD8 (104542395): major facilitator superfamily domain-containing protein 8 [K12307]
* HGSNAT (104545518): LOW QUALITY PROTEIN: heparan-alpha-glucosaminide N-acetyltransferase [K10532; EC 2.3.1.78]
* SUMF1 (104538642): sulfatase-modifying factor 1 [K13444; EC 1.8.3.7]
* GNPTAB (104538817): N-acetylglucosamine-1-phosphotransferase subunits alpha/beta [K08239; EC 2.7.8.17]
* GNPTG (104534230): N-acetylglucosamine-1-phosphotransferase subunit gamma [K10087]
* NAGPA (104535126): N-acetylglucosamine-1-phosphodiester alpha-N-acetylglucosaminidase [K01125; EC 3.1.4.45]
* IGF2R (104547775): cation-independent mannose-6-phosphate receptor [K06564]
* M6PR (104540128): cation-dependent mannose-6-phosphate receptor [K10089]
* CLTA (104535483): clathrin light chain A [K04644]
* CLTB (104541953): LOW QUALITY PROTEIN: clathrin light chain B [K04645]
* 104540821: LOW QUALITY PROTEIN: clathrin heavy chain 1-like [K04646]
* CLTC (104536851): clathrin heavy chain 1 isoform X1 [K04646]
* 104545492: LOW QUALITY PROTEIN: AP-1 complex subunit gamma-1-like [K12391]
* AP1B1 (104548121): AP-1 complex subunit beta-1 isoform X1 [K12392]
* AP1M1 (104537288): AP-1 complex subunit mu-1 [K12393]
* 104542901: AP-1 complex subunit sigma-1A [K12394]
* AP1S2 (104538681): AP-1 complex subunit sigma-2 isoform X1 [K12394]
* AP1S3 (104534864): AP-1 complex subunit sigma-3 [K12395]
* AP3D1 (104541831): AP-3 complex subunit delta-1 [K12396]
* AP3B2 (104533509): AP-3 complex subunit beta-2 [K12397]
* 104547177: AP-3 complex subunit beta-1-like [K12397]
* AP3M1 (104539710): LOW QUALITY PROTEIN: AP-3 complex subunit mu-1 [K12398]
* AP3M2 (104546187): AP-3 complex subunit mu-2 [K12398]
* AP3S1 (104544794): LOW QUALITY PROTEIN: AP-3 complex subunit sigma-1 [K12399]
* AP4E1 (104541658): AP-4 complex subunit epsilon-1 [K12400]
* AP4B1 (104541212): AP-4 complex subunit beta-1 [K12401]
* AP4S1 (104534375): AP-4 complex subunit sigma-1 [K12403]
* GGA2 (104541903): ADP-ribosylation factor-binding protein GGA2 [K12404]
* GGA1 (104547078): ADP-ribosylation factor-binding protein GGA1 isoform X1 [K12404]
* GGA3 (104536274): ADP-ribosylation factor-binding protein GGA3 [K12404]
* MCOLN1 (104533421): mucolipin-1 [K04992]
* LITAF (104534923): lipopolysaccharide-induced tumor necrosis factor-alpha factor [K19363]
